Clusters of the STRING functional association network
Organism: Acinetobacter lwoffii

Large ribosomal subunit, and Small ribosomal subunit: rplN, rplE, rpsE, rpmD, rplO
Phenylacetate catabolic process: BVG18_02695, paaX, BVG18_02720, PaaK, paaJ, paaC, BVG18_02745, paaA, paaZ, BVG18_13705
Phenylacetate catabolic process: PaaK, paaJ, paaC, BVG18_02745, paaA
Mixed, incl. Cytoskeleton, and Nitronate monooxygenase: BVG18_13690, BVG18_13695, BVG18_13700, BVG18_13710, BVG18_13715, BVG18_13720, BVG18_13725
Mixed, incl. Oxidative phosphorylation, and Cation:cation antiporter activity: acpP, BVG18_04305, BVG18_04310, estA, BVG18_06275, BVG18_07125, BVG18_07130, phaE, BVG18_07140, phaC, BVG18_07150, nuoA, nuoB, nuoC, nuoE, nuoF, nuoG, nuoH, nuoI, nuoJ, nuoK, nuoL, nuoM, nuoN, upp, AL1T_09040, AL1T_09060, BVG18_10060, AL1T_00530, BVG18_12320, cyoE, cyoD, cyoC, cyoB, cyoA, AL1T_29380, cydX, cydB, BVG18_12810, BVG18_12815, BVG18_12915, BVG18_12920, BVG18_13075, cydB-2, yraR, BVG18_15105, BVG18_15110, BVG18_15115
Oxidative phosphorylation, and Cation:cation antiporter activity: acpP, estA, BVG18_06275, BVG18_07125, BVG18_07130, phaE, BVG18_07140, phaC, BVG18_07150, nuoA, nuoB, nuoC, nuoE, nuoF, nuoG, nuoH, nuoI, nuoJ, nuoK, nuoL, nuoM, nuoN, BVG18_10060, AL1T_00530, BVG18_12320, cyoE, cyoD, cyoC, cyoB, cyoA, AL1T_29380, cydX, cydB, BVG18_12810, BVG18_12815, BVG18_12915, BVG18_12920, BVG18_13075, cydB-2, yraR
Mixed, incl. Oxidoreduction-driven active transmembrane transporter activity, and Cation:cation antiporter activity: acpP, estA, BVG18_06275, BVG18_07125, BVG18_07130, phaE, BVG18_07140, phaC, BVG18_07150, nuoA, nuoB, nuoC, nuoE, nuoF, nuoG, nuoH, nuoI, nuoJ, nuoK, nuoL, nuoM, nuoN, BVG18_10060, AL1T_00530, BVG18_12320, cyoE, cyoD, cyoC, cyoB, cyoA, BVG18_12915, BVG18_12920, yraR
Mixed, incl. Oxidoreduction-driven active transmembrane transporter activity, and 4Fe-4S ferredoxin, iron-sulphur binding, conserved site: acpP, estA, BVG18_06275, nuoA, nuoB, nuoC, nuoE, nuoF, nuoG, nuoH, nuoI, nuoJ, nuoK, nuoL, nuoM, nuoN, BVG18_10060, AL1T_00530, BVG18_12320, cyoE, cyoD, cyoC, cyoB, cyoA, BVG18_12915, BVG18_12920, yraR
Oxidoreduction-driven active transmembrane transporter activity, and 4Fe-4S ferredoxin, iron-sulphur binding, conserved site: acpP, nuoA, nuoB, nuoC, nuoE, nuoF, nuoG, nuoH, nuoI, nuoJ, nuoK, nuoL, nuoM, nuoN, BVG18_10060, AL1T_00530, cyoE, cyoD, cyoC, cyoB, cyoA, yraR
Quinone, and Plasma membrane respirasome: acpP, nuoA, nuoB, nuoC, nuoE, nuoF, nuoG, nuoH, nuoI, nuoJ, nuoK, nuoL, nuoM, nuoN, BVG18_10060, AL1T_00530, yraR
Quinone, and Plasma membrane respirasome: nuoA, nuoB, nuoE, nuoF, nuoG, nuoH, nuoI, nuoJ, nuoK, nuoL, nuoM, nuoN
Oxidoreductase activity, acting on a heme group of donors: cyoE, cyoD, cyoC, cyoB, cyoA
Cation:cation antiporter activity: BVG18_07125, BVG18_07130, phaE, BVG18_07140, phaC, BVG18_07150
Cytochrome complex: cydX, cydB, BVG18_12810, BVG18_13075, cydB-2
Mixed, incl. Tricarboxylic acid biosynthetic process, and Flavin reductase like domain: BVG18_04305, BVG18_04310, BVG18_15105, BVG18_15110, BVG18_15115
Biotin metabolism, and Zinc-binding dehydrogenase: BVG18_01335, BVG18_02470, fabG, fabD, BVG18_02660, BVG18_03340, fabI, bioB, BVG18_12020, BVG18_12025, BVG18_12030, BVG18_12035, BVG18_12040, bioD, bioC, bioF, bioA, BVG18_15790, bioB-2, AL1T_27910, AL1T_27900
Biotin metabolism, and Zinc-binding dehydrogenase: BVG18_01335, BVG18_02470, fabG, fabD, BVG18_02660, BVG18_03340, fabI, bioB, bioD, bioC, bioF, bioA, BVG18_15790, bioB-2, AL1T_27910, AL1T_27900
Biotin metabolic process: bioD, bioC, bioF, bioA, BVG18_15790
Fatty acid synthase activity: BVG18_01335, BVG18_02470, fabG, fabD, fabI
Mixed, incl. 3-oxoacyl-[acyl-carrier-protein] synthase activity, and Cellular modified amino acid catabolic process: BVG18_12020, BVG18_12025, BVG18_12030, BVG18_12035, BVG18_12040
Nicotinate and nicotinamide metabolism, and Inositol monophosphatase-like: sthA, nudC, nadE, pncB, pncA, BVG18_05410, pntA1, AL1T_17500, BVG18_08575, nadA, AL1T_01170, nadB, nadK, AL1T_02730, AL1T_02740, BVG18_14230, GCA_002119785_02979, gpmA, cysQ, BVG18_14610, hslR
Nicotinate and nicotinamide metabolism: sthA, nudC, nadE, pncB, pncA, BVG18_05410, pntA1, AL1T_17500, BVG18_08575, nadA, AL1T_01170, nadB, nadK
Nicotinate and nicotinamide metabolism: sthA, nudC, nadE, AL1T_01170, nadK
Large ribosomal subunit rRNA binding, and Elongation factor G C-terminus: fusA, rplL, rplJ, rplA, rplK
NAD biosynthetic process: pncB, pncA, BVG18_05410, nadA, nadB
Mixed, incl. Inositol monophosphatase-like, and Histidine phosphatase superfamily: GCA_002119785_02979, gpmA, cysQ, BVG18_14610, hslR
Mixed, incl. Potassium ion transport, and BON domain: BVG18_01145, AL1T_19040, BVG18_01155, BVG18_01160, rsmI, otsB, BVG18_01995, lysM, ybaL, BVG18_04270, priA, GCA_002119785_00873, BVG18_04295, AL1T_11820, BVG18_05535, rsmB, fmt, trkA, ntpJ, kcnb2, kefBC, mdaB, trkD
Potassium ion transport, and NusB family: ybaL, BVG18_04270, priA, GCA_002119785_00873, BVG18_04295, rsmB, fmt, trkA, ntpJ, kcnb2, kefBC, mdaB, trkD
Potassium ion transport: ybaL, GCA_002119785_00873, trkA, ntpJ, kcnb2, kefBC, mdaB
Mixed, incl. NusB family, and Zinc finger C2H2-type: BVG18_04270, priA, BVG18_04295, rsmB, fmt
Mixed, incl. BON domain, and Trehalose metabolic process: BVG18_01145, AL1T_19040, BVG18_01155, BVG18_01160, rsmI, otsB, BVG18_01995, lysM, AL1T_11820, BVG18_05535
Mixed, incl. BON domain, and rRNA 2-O-methylation: BVG18_01145, AL1T_19040, BVG18_01155, BVG18_01160, rsmI
Trehalose metabolic process, and BON domain: otsB, BVG18_01995, lysM, AL1T_11820, BVG18_05535
Mostly uncharacterized, incl. Nucleotide transport, and Ketone catabolic process: BVG18_00570, gloA, BVG18_00580, BVG18_00585, GCA_002119785_00367, GCA_002119785_00368, BVG18_01805, BVG18_01810, BVG18_01815, BVG18_01820, BVG18_01825, qmcA, putP, BVG18_04225, AL1T_15490, yhbY, rlmE, ftsH, AL1T_15450, AL1T_15430, gloB
Mixed, incl. Nucleotide transport, and Ketone catabolic process: BVG18_00570, gloA, BVG18_00580, BVG18_00585, GCA_002119785_00367, GCA_002119785_00368, BVG18_01805, BVG18_01810, BVG18_01815, BVG18_01820, BVG18_01825, qmcA, putP, BVG18_04225, ftsH, gloB
Mixed, incl. Patatin-like phospholipase, and ATP-dependent peptidase activity: BVG18_01815, BVG18_01820, BVG18_01825, qmcA, ftsH
Ribosome: rpsG, rpsL, rpmF, rplT, rpmI, rpmB, rpmG, rpsO, rpsP, rplS, rpsJ, rpsN, rpsH, rpsM, rpsK, rpsD, rpsI, rplU, rpmA, rpsB, rplI, rpsR, rpsF, rpsT, rpsU
Mixed, incl. Nucleotide transport, and Ketone catabolic process: BVG18_00570, gloA, BVG18_00580, BVG18_00585, BVG18_01810, BVG18_04225, gloB
Mixed, incl. RNA capping, and Peptidyl-serine acetylation: AL1T_15490, yhbY, rlmE, AL1T_15450, AL1T_15430
Ribosome: rpsG, rpsL, rpsO, rpsP, rplS, rpsJ, rpsN, rpsH, rpsM, rpsK, rpsD, rpsI, rplU, rpmA, rpsB, rplI, rpsR, rpsF, rpsT, rpsU
